# Cobalamin transport and metabolism - Psychroflexus sp. ALD_RP9
KEGG pathway psyd04980
Organism: Psychroflexus sp. ALD_RP9 (Prokaryotes > Bacteria > Bacteroidota > Psychroflexus)
Projected from a reference pathway through KEGG orthologs, so not all of it need apply to this organism.
Only part of this genome's gene assignments is listed here.
Class: Organismal Systems > Digestive system

[Interactions and regulation (reference wiring, genes placed by orthology)]
IMZ30_06100 [MMAB] activates Cob(II)alamin by binding.
Cobamide coenzyme activates scpA/IMZ30_09705 [MUT].
Cobamide coenzyme binds meaB.
meaB binds scpA/IMZ30_09705 [MUT].

[Genes]
IMZ30_06100: cob(I)yrinic acid a,c-diamide adenosyltransferase [K00798; EC 2.5.1.17]
scpA (IMZ30_09700): methylmalonyl-CoA mutase [K01847; EC 5.4.99.2]
IMZ30_09705: methylmalonyl-CoA mutase subunit beta [K01847; EC 5.4.99.2]
meaB (IMZ30_08275): GTPase [K07588; EC 3.6.5.-]
